One subsystem of EMBL GEMs Lysobacter concretionis Ko07 DSM 16239, a genome-scale metabolic model of Lysobacter concretionis Ko07 DSM 16239: 6 reactions and 3 genes.
The model file names no subsystems; reactions are grouped by the subsystem or pathway that their identifiers have in BiGG, VMH, KEGG or MetaCyc, so a group may be only a fragment of its pathway.

- Acetyl-CoA + Decanoyl CoA <=> 3-Oxododecanoyl-CoA + CoA in the cytosol. Acetyl CoA C acyltransferase  decanoyl CoA (EC 2.3.1.16), encoded by WP_036193742.1.
- Acetyl-CoA + Dodecanoyl CoA n C120CoA <=> 3-Oxotetradecanoyl-CoA + CoA in the cytosol. Acetyl CoA C acyltransferase  dodecanoyl CoA, encoded by WP_036193742.1.
- O2 + 2 2-Methylbutanoyl-CoA => 2 H2O + 2 Trans-2-Methylbut-2-enoyl-CoA in the cytosol. Acyl CoA dehydrogenase  2 methylbutnoyl CoA (EC 1.3.99.2), encoded by WP_036193378.1.
- NAD+ + Decanoyl CoA <=> Trans-Dec-2-enoyl-CoA + H+ + NADH in the cytosol. Acyl CoA dehydrogenase  decanoyl CoA (EC 1.1.1, 1.3.99.3), encoded by WP_036193378.1.
- NAD+ + Dodecanoyl CoA n C120CoA <=> H+ + NADH + Trans Dodec 2 enoyl CoA in the cytosol. Acyl CoA dehydrogenase  dodecanoyl CoA, encoded by WP_036193378.1.
- NAD+ + 3-Hydroxy-2-methylpropanoate => H+ + NADH + S Methylmalonate semialdehyde in the cytosol. 3 hydroxyacyl CoA dehydrogenase, encoded by WP_036193741.1.

Genes: WP_036193742.1, WP_036193378.1, WP_036193741.1

Subsystem: Lipids